One subsystem of Photobacterium_phosphoreum_A12_bc58_testmultiplegenomes (TheMEMOLab/SalmonMicrobialGenomeAtlas_SMGA), a genome-scale metabolic model of Photobacterium phosphoreum: 11 reactions and 9 genes.
The model file names no subsystems; reactions are grouped by the subsystem or pathway that their identifiers have in BiGG, VMH, KEGG or MetaCyc, so a group may be only a fragment of its pathway.

reaction | equation | compartment | EC | gene rule | PMID
CTP 2 C Methyl D erythritol 4 phosphate cytidylyltransferase | CTP + 2-C-methyl-D-erythritol 4-phosphate → Diphosphate + 4-(cytidine 5'-diphospho)-2-C-methyl-D-erythritol | cytosol | 2.7.7.60 | Photobacterium_phosphoreum_A12_bc58__testmultiplegenomes.RAST.CDS.52 | -
ATP 4 Cytidine 5 diphospho 2 C methyl D erythritol 2 phosphotransferase | ATP + 4-(cytidine 5'-diphospho)-2-C-methyl-D-erythritol → H+ + ADP + 2-phospho-4-(cytidine 5'-diphospho)-2-C-methyl-D-erythritol | cytosol | 2.7.1.148 | Photobacterium_phosphoreum_A12_bc58__testmultiplegenomes.RAST.CDS.3269 | -
2 Phospho 4 cytidine 5 diphospho 2 C methyl D erythritol CMP lyase cyclizing | 2-phospho-4-(cytidine 5'-diphospho)-2-C-methyl-D-erythritol ⇌ CMP + 2-C-methyl-D-erythritol 2,4-cyclodiphosphate | cytosol | 4.6.1.12 | Photobacterium_phosphoreum_A12_bc58__testmultiplegenomes.RAST.CDS.51 | -
1 Deoxy D xylulose 5 phosphate isomeroreductase | NADP+ + 2-C-methyl-D-erythritol 4-phosphate ⇌ H+ + NADPH + 1-deoxy-D-xylulose 5-phosphate | cytosol | 1.1.1.267 | Photobacterium_phosphoreum_A12_bc58__testmultiplegenomes.RAST.CDS.3360 | -
isopentenyl diphosphate NADP plus oxidoreductase | H+ + NADPH + 1-hydroxy-2-methyl-2-(E)-butenyl 4-diphosphate → H2O + NADP+ + Isopentenyl diphosphate | cytosol | 1.17.1.2 | Photobacterium_phosphoreum_A12_bc58__testmultiplegenomes.RAST.CDS.1177 | -
Isopentenyl diphosphate delta3 delta2 isomerase | Isopentenyl diphosphate ⇌ Dimethylallyl diphosphate | cytosol | 5.3.3.2 | Photobacterium_phosphoreum_A12_bc58__testmultiplegenomes.RAST.CDS.3513 or Photobacterium_phosphoreum_A12_bc58__testmultiplegenomes.RAST.CDS.1037 | -
GPPSYN RXN | Isopentenyl diphosphate + Dimethylallyl diphosphate → H+ + Diphosphate + Geranyl diphosphate | cytosol | 2.5.1.1 | Photobacterium_phosphoreum_A12_bc58__testmultiplegenomes.RAST.CDS.1377 | -
Geranyl diphosphate isopentenyl diphosphate geranyltrans transferase | Isopentenyl diphosphate + Geranyl diphosphate → H+ + Diphosphate + Farnesyl diphosphate | cytosol | 2.5.1.10 | Photobacterium_phosphoreum_A12_bc58__testmultiplegenomes.RAST.CDS.1377 | -
2E 6E farnesyl diphosphate isopentenyl diphosphate farnesyltranstransferase adding 5 isopentenyl units | 5 Isopentenyl diphosphate + Farnesyl diphosphate → 5 H+ + 5 Diphosphate + All-trans-Octaprenyl diphosphate | cytosol | 2.5.1.90 | Photobacterium_phosphoreum_A12_bc58__testmultiplegenomes.RAST.CDS.961 | -
2E 6E farnesyl diphosphate isopentenyl diphosphate cistransferase adding 8 isopentenyl units | 7 Isopentenyl diphosphate + Trans,trans,cis-Geranylgeranyl diphosphate → 7 H+ + 7 Diphosphate + Undecaprenyl diphosphate | cytosol | 2.5.1.31 | unknown gene | -
R08210 | H+ + NADH + 1-hydroxy-2-methyl-2-(E)-butenyl 4-diphosphate → H2O + NAD+ + Dimethylallyl diphosphate | cytosol | 1.17.1.2 | Photobacterium_phosphoreum_A12_bc58__testmultiplegenomes.RAST.CDS.1177 | -

Genes: Photobacterium_phosphoreum_A12_bc58__testmultiplegenomes.RAST.CDS.3513, Photobacterium_phosphoreum_A12_bc58__testmultiplegenomes.RAST.CDS.1037, Photobacterium_phosphoreum_A12_bc58__testmultiplegenomes.RAST.CDS.1377, Photobacterium_phosphoreum_A12_bc58__testmultiplegenomes.RAST.CDS.52, Photobacterium_phosphoreum_A12_bc58__testmultiplegenomes.RAST.CDS.3269, Photobacterium_phosphoreum_A12_bc58__testmultiplegenomes.RAST.CDS.51, Photobacterium_phosphoreum_A12_bc58__testmultiplegenomes.RAST.CDS.3360, Photobacterium_phosphoreum_A12_bc58__testmultiplegenomes.RAST.CDS.1177, Photobacterium_phosphoreum_A12_bc58__testmultiplegenomes.RAST.CDS.961

Subsystem: Terpenoid backbone biosynthesis